Mild drought

Organism: Cucumis melo
Source: Plant Reactome R-CML-9928970

Inferred computationally, by protein orthology, from the curated rice pathway; names of forms and residue numbers follow that pathway's proteins.

Parent pathway: Flowering under drought stress
Contains the pathways:
- Drought escape (DE) via ABA-dependent pathway
- Drought escape (DE) via ABA-independent pathway

Genes (sub-pathways included) (6): LOC103487883, LOC103487922, LOC103495243, LOC103495722, MELO3C006717.2, MELO3C027075.2